One subsystem of KBase model GCF_000204415.1, a genome-scale metabolic model of Methanothrix soehngenii GP6: 5 reactions and 2 genes.
The model file names no subsystems; reactions are grouped by the subsystem or pathway that their identifiers have in BiGG, VMH, KEGG or MetaCyc, so a group may be only a fragment of its pathway.

1. Undecaprenyl-diphospho-N-acetylmuramoyl-(N-acetylglucosamine)-L-alanyl-gamma-D-glutamyl-L-lysyl-D-alanyl-D-alanine:ammonia ligase (ADP-forming), EC 6.3.5.-
   ATP + NH3 + Undecaprenyl-diphospho-N-acetylmuramoyl-(N-acetylglucosamine)-L-alanyl-gamma-D-glutamyl-L-lysyl-D-alanyl-D-alanine => ADP + Phosphate + H+ + Undecaprenyl-diphospho-N-acetylmuramoyl-(N-acetylglucosamine)-L-alanyl-D-isoglutaminyl-L-lysyl-D-alanyl-D-alanine  (cytosol)
   Genes: glnA and MCON_RS00530

2. Undecaprenyl-diphosphate phosphohydrolase, EC 3.6.1.27
   H2O + Bactoprenyl diphosphate => Phosphate + 2 H+ + Undecaprenylphosphate  (cytosol)

3. UDP-N-acetylmuramoyl-L-alanyl-gamma-D-glutamyl-meso-2,6-diaminopimeloyl-D-alanyl-D-alanine:undecaprenyl-phosphate phospho-N-acetylmuramoyl-pentapeptide-transferase, EC 2.7.8.13
   Undecaprenylphosphate + UDP-N-acetylmuramoyl-L-alanyl-D-glutamyl-6-carboxy-L-lysyl-D-alanyl- D-alanine => UMP + Undecaprenyl-diphospho-N-acetylmuramoyl-L-alanyl-D-glutamyl-meso-2-6-diaminopimeloyl-D-alanyl-D-alanine  (cytosol)

4. UDP-N-acetyl-D-glucosamine:undecaprenyl-diphospho-N-acetylmuramoyl-L-alanyl-gamma-D-glutamyl-meso-2,6-diaminopimeloyl-D-alanyl-D-alanine 4-beta-N-acetylglucosaminlytransferase, EC 2.4.1.227
   UDP-N-acetylglucosamine + Undecaprenyl-diphospho-N-acetylmuramoyl-L-alanyl-D-glutamyl-meso-2-6-diaminopimeloyl-D-alanyl-D-alanine => UDP + Undecaprenyl-diphospho-N-acetylmuramoyl--N-acetylglucosamine-L-ala-D-glu-meso-2-6-diaminopimeloyl-D-ala-D-ala  (cytosol)

5. Undecaprenyl-diphospho-N-acetylmuramoyl-(N-acetylglucosamine)-, EC 6.3.1.2
   ATP + NH3 + Undecaprenyl-diphospho-N-acetylmuramoyl--N-acetylglucosamine-L-ala-D-glu-meso-2-6-diaminopimeloyl-D-ala-D-ala => ADP + Phosphate + H+ + Undecaprenyl-diphospho-N-acetylmuramoyl-(N-acetylglucosamine)-L-alanyl-D-glutaminyl-meso-2,6-diaminopimeloyl-D-alanyl-D-alanine  (cytosol)
   Genes: glnA and MCON_RS00530

Genes: glnA, MCON_RS00530

Subsystem: Peptidoglycan biosynthesis